# Glycine, serine and threonine metabolism - Halopseudomonas pelagia
KEGG pathway hpeg00260
Organism: Halopseudomonas pelagia (Prokaryotes > Bacteria > other Gammaproteobacteria > Halopseudomonas)
Derived from the reference map by orthology, which does not show that the pathway is active here.
Class: Metabolism > Amino acid metabolism

Serine is derived from 3-phospho-D-glycerate, an intermediate of glycolysis, and glycine is derived from serine. Threonine is an essential amino acid, which animals cannot synthesize. In bacteria and plants, threonine is derived from aspartate.

## Threonine biosynthesis, aspartate => homoserine => threonine (module M00018, complete in this genome)
1) L-Aspartate => 4-Phospho-L-aspartate. ATP + L-Aspartate <=> ADP + 4-Phospho-L-aspartate (R00480, EC 2.7.2.4). Catalysed by aspartate kinase: EAO82_16630, EAO82_08045.
2) 4-Phospho-L-aspartate => L-Aspartate 4-semialdehyde. L-Aspartate 4-semialdehyde + Orthophosphate + NADP+ <=> 4-Phospho-L-aspartate + NADPH + H+ (R02291, EC 1.2.1.11). Catalysed by aspartate-semialdehyde dehydrogenase: asd (EAO82_11530), EAO82_11535.
3) L-Aspartate 4-semialdehyde <=> L-Homoserine. L-Homoserine + NAD+ <=> L-Aspartate 4-semialdehyde + NADH + H+ (R01773, EC 1.1.1.3). Catalysed by homoserine dehydrogenase: EAO82_05995, EAO82_04620. Alternatively: L-Homoserine + NADP+ <=> L-Aspartate 4-semialdehyde + NADPH + H+ (R01775, EC 1.1.1.3). Catalysed by homoserine dehydrogenase: EAO82_05995, EAO82_04620.
4) L-Homoserine => O-Phospho-L-homoserine. ATP + L-Homoserine <=> ADP + O-Phospho-L-homoserine (R01771, EC 2.7.1.39). Catalysed by phosphoserine / homoserine phosphotransferase: thrH (EAO82_14700); homoserine kinase type II: EAO82_01150.
5) O-Phospho-L-homoserine => L-Threonine. O-Phospho-L-homoserine + H2O <=> L-Threonine + Orthophosphate (R01466, EC 4.2.3.1). Catalysed by threonine synthase: EAO82_06000.

## Ectoine biosynthesis, aspartate => ectoine (module M00033, complete in this genome)
1) L-Aspartate => 4-Phospho-L-aspartate. Reaction R00480 (EAO82_16630, EAO82_08045), as in step 1 of module M00018.
2) 4-Phospho-L-aspartate => L-Aspartate 4-semialdehyde. Reaction R02291 (asd, EAO82_11535), as in step 2 of module M00018.
3) L-Aspartate 4-semialdehyde => L-2,4-Diaminobutanoate. L-Glutamate + L-Aspartate 4-semialdehyde <=> 2-Oxoglutarate + L-2,4-Diaminobutanoate (R06977, EC 2.6.1.76). Catalysed by diaminobutyrate-2-oxoglutarate transaminase: ectB (EAO82_16620).
4) L-2,4-Diaminobutanoate => N(gamma)-Acetyldiaminobutyrate. L-2,4-Diaminobutanoate + Acetyl-CoA <=> N(gamma)-Acetyldiaminobutyrate + CoA (R06978, EC 2.3.1.178). Catalysed by L-2,4-diaminobutyric acid acetyltransferase: ectA (EAO82_16615).
5) N(gamma)-Acetyldiaminobutyrate => Ectoine. N(gamma)-Acetyldiaminobutyrate <=> H2O + Ectoine (R06979, EC 4.2.1.108). Catalysed by L-ectoine synthase: EAO82_16625.

## Serine biosynthesis, glycerate-3P => serine (module M00020, complete in this genome)
1) 3-Phospho-D-glycerate <=> 3-Phosphonooxypyruvate. 3-Phospho-D-glycerate + NAD+ <=> 3-Phosphonooxypyruvate + NADH + H+ (R01513, EC 1.1.1.95). Catalysed by D-3-phosphoglycerate dehydrogenase / 2-oxoglutarate reductase: EAO82_19240.
2) 3-Phosphonooxypyruvate <=> O-Phospho-L-serine. O-Phospho-L-serine + 2-Oxoglutarate <=> 3-Phosphonooxypyruvate + L-Glutamate (R04173, EC 2.6.1.52). Catalysed by phosphoserine aminotransferase: serC (EAO82_08525).
3) O-Phospho-L-serine => L-Serine. O-Phospho-L-serine + H2O <=> L-Serine + Orthophosphate (R00582, EC 3.1.3.3). Catalysed by phosphoserine phosphatase: serB (EAO82_17545); phosphoserine / homoserine phosphotransferase: thrH.

## Glycine cleavage system (module M00621, complete in this genome)
1) Glycine + Lipoylprotein <=> [Protein]-S8-aminomethyldihydrolipoyllysine + CO2 (R03425, EC 1.4.4.2). Catalysed by glycine cleavage system P protein (glycine dehydrogenase): gcvP (EAO82_19145).
2) [Protein]-S8-aminomethyldihydrolipoyllysine + Tetrahydrofolate <=> Dihydrolipoylprotein + 5,10-Methylenetetrahydrofolate + Ammonia (R04125, EC 2.1.2.10). Catalysed by glycine cleavage system T protein (aminomethyltransferase): gcvT (EAO82_19155).
3) Dihydrolipoylprotein => Lipoylprotein. Dihydrolipoylprotein + NAD+ <=> Lipoylprotein + NADH + H+ (R03815, EC 1.8.1.4). Catalysed by dihydrolipoyl dehydrogenase: lpdA (EAO82_10780).
4) From the substrate of step 2: Glycine + Tetrahydrofolate => Ammonia + 5,10-Methylenetetrahydrofolate. Glycine + Tetrahydrofolate + NAD+ <=> 5,10-Methylenetetrahydrofolate + Ammonia + CO2 + NADH + H+ (R01221, EC 1.4.1.27). Catalysed by glycine cleavage system P protein (glycine dehydrogenase): gcvP; dihydrolipoyl dehydrogenase: lpdA; glycine cleavage system T protein (aminomethyltransferase): gcvT; glycine cleavage system H protein: gcvH (EAO82_19150).

## Further reactions
Glycine <=> L-Serine. 5,10-Methylenetetrahydrofolate + Glycine + H2O <=> Tetrahydrofolate + L-Serine (R00945, EC 2.1.2.1). Catalysed by glycine hydroxymethyltransferase: EAO82_17785.
L-Serine => Pyruvate. L-Serine <=> Pyruvate + Ammonia (R00220, EC 4.3.1.17, 4.3.1.19). Catalysed by L-serine dehydratase: EAO82_14340; threonine dehydratase: ilvA (EAO82_19215), ilvA (EAO82_20065), EAO82_00850.
Ectoine => 5-Hydroxyectoine. Ectoine + 2-Oxoglutarate + Oxygen <=> 5-Hydroxyectoine + Succinate + CO2 (R08050, EC 1.14.11.55). Catalysed by ectoine hydroxylase: thpD (EAO82_11175).
L-Threonine => 2-Oxobutanoate. L-Threonine <=> 2-Oxobutanoate + Ammonia (R00996, EC 4.3.1.19). Catalysed by threonine dehydratase: ilvA, EAO82_00850.
D-Serine <=> Pyruvate. D-Serine <=> Pyruvate + Ammonia (R00221, EC 4.3.1.18). Catalysed by D-serine dehydratase: EAO82_15065.
L-Serine => Phosphatidylserine. CDP-diacylglycerol + L-Serine <=> CMP + Phosphatidylserine (R01800, EC 2.7.8.8). Catalysed by CDP-diacylglycerol---serine O-phosphatidyltransferase: pssA (EAO82_04965).
L-Serine => L-Tryptophan. L-Serine + Indoleglycerol phosphate <=> L-Tryptophan + D-Glyceraldehyde 3-phosphate + H2O (R02722, EC 4.2.1.20). Catalysed by tryptophan synthase alpha chain: EAO82_11560, EAO82_01915; tryptophan synthase beta chain: trpB (EAO82_11555), trpB (EAO82_01910).
D-Glycerate <=> Hydroxypyruvate. D-Glycerate + NAD+ <=> Hydroxypyruvate + NADH + H+ (R01388, EC 1.1.1.29). Catalysed by glycerate dehydrogenase: EAO82_05205.
D-Glycerate => 2-Phospho-D-glycerate. D-Glycerate + ATP <=> 2-Phospho-D-glycerate + ADP (R08572, EC 2.7.1.165). Catalysed by glycerate 2-kinase: EAO82_02285.
2-Phospho-D-glycerate <=> 3-Phospho-D-glycerate (R01518, EC 5.4.2.12). Catalysed by 2,3-bisphosphoglycerate-independent phosphoglycerate mutase: EAO82_20650.

## Modules complete in this genome
Serine biosynthesis, glycerate-3P => serine (M00020)
Ectoine biosynthesis, aspartate => ectoine (M00033)
Threonine biosynthesis, aspartate => homoserine => threonine (M00018)
Glycine cleavage system (M00621)
